Ribosome 30S subunit in Caloranaerobacter azorensis T3-1

Genome GCF_010669085.1 (Tissierellia); 20 of 21 orthologous groups present.

- RpsB, Ribosomal protein S2 (COG0052): G3A45_RS01875 (WP_035162646.1, 232 aa)
- RpsC, Ribosomal protein S3 (COG0092): G3A45_RS07445 (WP_073196208.1, 222 aa)
- RpsD, Ribosomal protein S4 or related protein (COG0522): G3A45_RS07335 (WP_035162267.1, 207 aa)
- RpsE, Ribosomal protein S5 (COG0098): G3A45_RS07390 (WP_163235031.1, 168 aa)
- RpsF, Ribosomal protein S6 (COG0360): G3A45_RS11795 (WP_073196071.1, 94 aa)
- RpsG, Ribosomal protein S7 (COG0049): G3A45_RS07495 (WP_035164312.1, 156 aa)
- RpsH, Ribosomal protein S8 (COG0096): G3A45_RS07405 (WP_035162233.1, 132 aa)
- RpsI, Ribosomal protein S9 (COG0103): G3A45_RS07295 (WP_073196234.1, 130 aa)
- RpsJ, Ribosomal protein S10 (COG0051): G3A45_RS07480 (WP_163235033.1, 108 aa)
- RpsK, Ribosomal protein S11 (COG0100): G3A45_RS07340 (WP_035162266.1, 132 aa)
- RpsL, Ribosomal protein S12 (COG0048): G3A45_RS07500 (WP_035164313.1, 137 aa)
- RpsM, Ribosomal protein S13 (COG0099): G3A45_RS07345 (WP_163235028.1, 123 aa)
- RpsN, Ribosomal protein S14 (COG0199): G3A45_RS07410 (WP_035162230.1, 61 aa)
- RpsO, Ribosomal protein S15P/S13E (COG0184): G3A45_RS01765 (WP_035162695.1, 89 aa)
- RpsP, Ribosomal protein S16 (COG0228): G3A45_RS02170 (WP_035162839.1, 89 aa)
- RpsQ, Ribosomal protein S17 (COG0186): G3A45_RS07430 (WP_035162222.1, 84 aa)
- RpsR, Ribosomal protein S18 (COG0238): G3A45_RS11805 (WP_250160124.1, 73 aa)
- RpsS, Ribosomal protein S19 (COG0185): G3A45_RS07455 (WP_035162208.1, 93 aa)
- RpsT, Ribosomal protein S20 (COG0268): G3A45_RS02835 (WP_035161458.1, 87 aa)
- RpsU, Ribosomal protein S21 (COG0828): G3A45_RS02755 (WP_035161487.1, 60 aa)
Not found in this genome: RpsA (COG0539)
